A KEGG organism pathway
Organism: Pseudoduganella umbonata (Prokaryotes > Bacteria > Betaproteobacteria > Pseudoduganella)
Projected from a reference pathway through KEGG orthologs, so not all of it need apply to this organism.

[Genes]
- FCL38_11080: ribonuclease III [K03685; EC 3.1.26.3]
- FCL38_28750: oligoribonuclease [K13288; EC 3.1.-.-]

Name of this pathway: Ribosome biogenesis in eukaryotes - Pseudoduganella umbonata
KEGG pathway mum03008
Class: Genetic Information Processing > Translation
